# Phytohormone action > signalling peptides > NCRP (non-cysteine-rich-peptide) category > CLE-peptide activity > CLE-precursor polypeptide

Organism: Beta vulgaris
Source: MapMan bin assignment (PLAZA 5.0)

Genes assigned to this bin (2):
- EL10Ac6g13083
- EL10Ac3g07259

Identifier: 11.10.1.10.1
Parent bin: Phytohormone action > signalling peptides > NCRP (non-cysteine-rich-peptide) category > CLE-peptide activity
